Pathway: Fatty acid biosynthesis - Sphingomonas xanthus
KEGG pathway sxa00061
Organism: Sphingomonas xanthus (Prokaryotes > Bacteria > Alphaproteobacteria > Sphingomonas)
Derived from the reference map by orthology, which does not show that the pathway is active here.
Class: Metabolism > Lipid metabolism

[Fatty acid biosynthesis, elongation (module M00083, complete in this genome)]
1) Acetyl-[acyl-carrier protein] + Malonyl-[acyl-carrier protein] => Acetoacetyl-[acp]. Acetyl-[acyl-carrier protein] + Malonyl-[acyl-carrier protein] <=> Acetoacetyl-[acp] + CO2 + Acyl-carrier protein (R04355, EC 2.3.1.179). Catalysed by 3-oxoacyl-[acyl-carrier-protein] synthase II: fabF (FMM02_02130).
2) Acetoacetyl-[acp] <=> (3R)-3-Hydroxybutanoyl-[acyl-carrier protein]. (3R)-3-Hydroxybutanoyl-[acyl-carrier protein] + NADP+ <=> Acetoacetyl-[acp] + NADPH + H+ (R04533, EC 1.1.1.100). Catalysed by 3-oxoacyl-[acyl-carrier protein] reductase: fabG (FMM02_02535), FMM02_04405.
3) (3R)-3-Hydroxybutanoyl-[acyl-carrier protein] <=> But-2-enoyl-[acyl-carrier protein]. (3R)-3-Hydroxybutanoyl-[acyl-carrier protein] <=> But-2-enoyl-[acyl-carrier protein] + H2O (R04428, EC 4.2.1.59). Catalysed by 3-hydroxyacyl-[acyl-carrier-protein] dehydratase: fabZ (FMM02_00760).
4) But-2-enoyl-[acyl-carrier protein] <=> Butyryl-[acp]. Butyryl-[acp] + NAD+ <=> But-2-enoyl-[acyl-carrier protein] + NADH + H+ (R04429, EC 1.3.1.9). Catalysed by enoyl-[acyl-carrier protein] reductase I: fabI (FMM02_07615); enoyl-[acyl-carrier protein] reductase II: FMM02_04240. Alternatively: Butyryl-[acp] + NADP+ <=> But-2-enoyl-[acyl-carrier protein] + NADPH + H+ (R04430, EC 1.3.1.10). Catalysed by enoyl-[acyl-carrier protein] reductase I: fabI.
5) Butyryl-[acp] + Malonyl-[acyl-carrier protein] => 3-Oxohexanoyl-[acp]. Butyryl-[acp] + Malonyl-[acyl-carrier protein] <=> 3-Oxohexanoyl-[acp] + CO2 + Acyl-carrier protein (R04952, EC 2.3.1.179). Catalysed by 3-oxoacyl-[acyl-carrier-protein] synthase II: fabF.
6) 3-Oxohexanoyl-[acp] <=> (3R)-3-Hydroxyhexanoyl-[acyl-carrier protein]. (3R)-3-Hydroxyhexanoyl-[acyl-carrier protein] + NADP+ <=> 3-Oxohexanoyl-[acp] + NADPH + H+ (R04953, EC 1.1.1.100). Catalysed by 3-oxoacyl-[acyl-carrier protein] reductase: fabG, FMM02_04405.
7) (3R)-3-Hydroxyhexanoyl-[acyl-carrier protein] <=> trans-Hex-2-enoyl-[acp]. (3R)-3-Hydroxyhexanoyl-[acyl-carrier protein] <=> trans-Hex-2-enoyl-[acp] + H2O (R04954, EC 4.2.1.59). Catalysed by 3-hydroxyacyl-[acyl-carrier-protein] dehydratase: fabZ.
8) trans-Hex-2-enoyl-[acp] <=> Hexanoyl-[acp]. Hexanoyl-[acp] + NAD+ <=> trans-Hex-2-enoyl-[acp] + NADH + H+ (R04955, EC 1.3.1.9). Catalysed by enoyl-[acyl-carrier protein] reductase I: fabI; enoyl-[acyl-carrier protein] reductase II: FMM02_04240. Alternatively: Hexanoyl-[acp] + NADP+ <=> trans-Hex-2-enoyl-[acp] + NADPH + H+ (R04956, EC 1.3.1.10). Catalysed by enoyl-[acyl-carrier protein] reductase I: fabI.
9) Hexanoyl-[acp] + Malonyl-[acyl-carrier protein] => 3-Oxooctanoyl-[acp]. Hexanoyl-[acp] + Malonyl-[acyl-carrier protein] <=> 3-Oxooctanoyl-[acp] + CO2 + Acyl-carrier protein (R04957, EC 2.3.1.179). Catalysed by 3-oxoacyl-[acyl-carrier-protein] synthase II: fabF.
10) 3-Oxooctanoyl-[acp] <=> (3R)-3-Hydroxyoctanoyl-[acyl-carrier protein]. (3R)-3-Hydroxyoctanoyl-[acyl-carrier protein] + NADP+ <=> 3-Oxooctanoyl-[acp] + NADPH + H+ (R04536, EC 1.1.1.100). Catalysed by 3-oxoacyl-[acyl-carrier protein] reductase: fabG, FMM02_04405.
11) (3R)-3-Hydroxyoctanoyl-[acyl-carrier protein] <=> trans-Oct-2-enoyl-[acp]. (3R)-3-Hydroxyoctanoyl-[acyl-carrier protein] <=> trans-Oct-2-enoyl-[acp] + H2O (R04537, EC 4.2.1.59). Catalysed by 3-hydroxyacyl-[acyl-carrier-protein] dehydratase: fabZ.
12) trans-Oct-2-enoyl-[acp] <=> Octanoyl-[acp]. Octanoyl-[acp] + NAD+ <=> trans-Oct-2-enoyl-[acp] + NADH + H+ (R04958, EC 1.3.1.9). Catalysed by enoyl-[acyl-carrier protein] reductase I: fabI; enoyl-[acyl-carrier protein] reductase II: FMM02_04240. Alternatively: Octanoyl-[acp] + NADP+ <=> trans-Oct-2-enoyl-[acp] + NADPH + H+ (R04959, EC 1.3.1.10). Catalysed by enoyl-[acyl-carrier protein] reductase I: fabI.
13) Octanoyl-[acp] + Malonyl-[acyl-carrier protein] => 3-Oxodecanoyl-[acp]. Octanoyl-[acp] + Malonyl-[acyl-carrier protein] <=> 3-Oxodecanoyl-[acp] + CO2 + Acyl-carrier protein (R04960, EC 2.3.1.179). Catalysed by 3-oxoacyl-[acyl-carrier-protein] synthase II: fabF.
14) 3-Oxodecanoyl-[acp] <=> (3R)-3-Hydroxydecanoyl-[acyl-carrier protein]. (3R)-3-Hydroxydecanoyl-[acyl-carrier protein] + NADP+ <=> 3-Oxodecanoyl-[acp] + NADPH (R04534, EC 1.1.1.100). Catalysed by 3-oxoacyl-[acyl-carrier protein] reductase: fabG, FMM02_04405.
15) (3R)-3-Hydroxydecanoyl-[acyl-carrier protein] <=> trans-Dec-2-enoyl-[acp]. (3R)-3-Hydroxydecanoyl-[acyl-carrier protein] <=> trans-Dec-2-enoyl-[acp] + H2O (R04535, EC 4.2.1.59). Catalysed by 3-hydroxyacyl-[acyl-carrier-protein] dehydratase: fabZ.
16) trans-Dec-2-enoyl-[acp] <=> Decanoyl-[acp]. Decanoyl-[acp] + NAD+ <=> trans-Dec-2-enoyl-[acp] + NADH + H+ (R04961, EC 1.3.1.9). Catalysed by enoyl-[acyl-carrier protein] reductase I: fabI; enoyl-[acyl-carrier protein] reductase II: FMM02_04240. Alternatively: Decanoyl-[acp] + NADP+ <=> trans-Dec-2-enoyl-[acp] + NADPH + H+ (R04962, EC 1.3.1.10). Catalysed by enoyl-[acyl-carrier protein] reductase I: fabI.
17) Decanoyl-[acp] + Malonyl-[acyl-carrier protein] => 3-Oxododecanoyl-[acp]. Decanoyl-[acp] + Malonyl-[acyl-carrier protein] <=> 3-Oxododecanoyl-[acp] + CO2 + Acyl-carrier protein (R04963, EC 2.3.1.179). Catalysed by 3-oxoacyl-[acyl-carrier-protein] synthase II: fabF.
18) 3-Oxododecanoyl-[acp] <=> (3R)-3-Hydroxydodecanoyl-[acyl-carrier protein]. (3R)-3-Hydroxydodecanoyl-[acyl-carrier protein] + NADP+ <=> 3-Oxododecanoyl-[acp] + NADPH + H+ (R04964, EC 1.1.1.100). Catalysed by 3-oxoacyl-[acyl-carrier protein] reductase: fabG, FMM02_04405.
19) (3R)-3-Hydroxydodecanoyl-[acyl-carrier protein] <=> trans-Dodec-2-enoyl-[acp]. (3R)-3-Hydroxydodecanoyl-[acyl-carrier protein] <=> trans-Dodec-2-enoyl-[acp] + H2O (R04965, EC 4.2.1.59). Catalysed by 3-hydroxyacyl-[acyl-carrier-protein] dehydratase: fabZ.
20) trans-Dodec-2-enoyl-[acp] <=> Dodecanoyl-[acyl-carrier protein]. Dodecanoyl-[acyl-carrier protein] + NAD+ <=> trans-Dodec-2-enoyl-[acp] + NADH + H+ (R04724, EC 1.3.1.9). Catalysed by enoyl-[acyl-carrier protein] reductase I: fabI; enoyl-[acyl-carrier protein] reductase II: FMM02_04240. Alternatively: Dodecanoyl-[acyl-carrier protein] + NADP+ <=> trans-Dodec-2-enoyl-[acp] + NADPH + H+ (R04725, EC 1.3.1.10). Catalysed by enoyl-[acyl-carrier protein] reductase I: fabI.
21) Dodecanoyl-[acyl-carrier protein] + Malonyl-[acyl-carrier protein] => 3-Oxotetradecanoyl-[acp]. Dodecanoyl-[acyl-carrier protein] + Malonyl-[acyl-carrier protein] <=> 3-Oxotetradecanoyl-[acp] + CO2 + Acyl-carrier protein (R04726, EC 2.3.1.179). Catalysed by 3-oxoacyl-[acyl-carrier-protein] synthase II: fabF.
22) 3-Oxotetradecanoyl-[acp] <=> (3R)-3-Hydroxytetradecanoyl-[acyl-carrier protein]. (3R)-3-Hydroxytetradecanoyl-[acyl-carrier protein] + NADP+ <=> 3-Oxotetradecanoyl-[acp] + NADPH + H+ (R04566, EC 1.1.1.100). Catalysed by 3-oxoacyl-[acyl-carrier protein] reductase: fabG, FMM02_04405.
23) (3R)-3-Hydroxytetradecanoyl-[acyl-carrier protein] <=> trans-Tetradec-2-enoyl-[acp]. (3R)-3-Hydroxytetradecanoyl-[acyl-carrier protein] <=> trans-Tetradec-2-enoyl-[acp] + H2O (R04568, EC 4.2.1.59). Catalysed by 3-hydroxyacyl-[acyl-carrier-protein] dehydratase: fabZ.
24) trans-Tetradec-2-enoyl-[acp] <=> Tetradecanoyl-[acp]. Tetradecanoyl-[acp] + NAD+ <=> trans-Tetradec-2-enoyl-[acp] + NADH + H+ (R04966, EC 1.3.1.9). Catalysed by enoyl-[acyl-carrier protein] reductase I: fabI; enoyl-[acyl-carrier protein] reductase II: FMM02_04240. Alternatively: Tetradecanoyl-[acp] + NADP+ <=> trans-Tetradec-2-enoyl-[acp] + NADPH + H+ (R04967, EC 1.3.1.10). Catalysed by enoyl-[acyl-carrier protein] reductase I: fabI.
25) Tetradecanoyl-[acp] + Malonyl-[acyl-carrier protein] => 3-Oxohexadecanoyl-[acp]. Tetradecanoyl-[acp] + Malonyl-[acyl-carrier protein] <=> 3-Oxohexadecanoyl-[acp] + CO2 + Acyl-carrier protein (R04968, EC 2.3.1.179). Catalysed by 3-oxoacyl-[acyl-carrier-protein] synthase II: fabF.
26) 3-Oxohexadecanoyl-[acp] <=> (3R)-3-Hydroxypalmitoyl-[acyl-carrier protein]. (3R)-3-Hydroxypalmitoyl-[acyl-carrier protein] + NADP+ <=> 3-Oxohexadecanoyl-[acp] + NADPH + H+ (R04543, EC 1.1.1.100). Catalysed by 3-oxoacyl-[acyl-carrier protein] reductase: fabG, FMM02_04405.
27) (3R)-3-Hydroxypalmitoyl-[acyl-carrier protein] <=> trans-Hexadec-2-enoyl-[acp]. (3R)-3-Hydroxypalmitoyl-[acyl-carrier protein] <=> trans-Hexadec-2-enoyl-[acp] + H2O (R04544, EC 4.2.1.59). Catalysed by 3-hydroxyacyl-[acyl-carrier-protein] dehydratase: fabZ.
28) trans-Hexadec-2-enoyl-[acp] <=> Hexadecanoyl-[acp]. Hexadecanoyl-[acp] + NAD+ <=> trans-Hexadec-2-enoyl-[acp] + NADH + H+ (R04969, EC 1.3.1.9). Catalysed by enoyl-[acyl-carrier protein] reductase I: fabI; enoyl-[acyl-carrier protein] reductase II: FMM02_04240. Alternatively: Hexadecanoyl-[acp] + NADP+ <=> trans-Hexadec-2-enoyl-[acp] + NADPH + H+ (R04970, EC 1.3.1.10). Catalysed by enoyl-[acyl-carrier protein] reductase I: fabI.

[Fatty acid biosynthesis, initiation (module M00082, complete in this genome)]
1) Acetyl-CoA <=> Malonyl-CoA. ATP + Acetyl-CoA + HCO3- <=> ADP + Orthophosphate + Malonyl-CoA (R00742, EC 6.4.1.2). Catalysed by acetyl-CoA carboxylase, biotin carboxylase subunit: accC (FMM02_02740); acetyl-CoA carboxylase carboxyl transferase subunit alpha: FMM02_09275; acetyl-CoA carboxylase carboxyl transferase subunit beta: FMM02_08785; acetyl-CoA carboxylase biotin carboxyl carrier protein: accB (FMM02_02735).
2) Malonyl-CoA => Malonyl-[acyl-carrier protein]. Malonyl-CoA + Acyl-carrier protein <=> CoA + Malonyl-[acyl-carrier protein] (R01626, EC 2.3.1.39). Catalysed by [acyl-carrier-protein] S-malonyltransferase: fabD (FMM02_02540).
3) From the substrate of step 1: Acetyl-CoA => Acetyl-[acyl-carrier protein]. Reaction R01624. No gene is listed for this step.
4) Acetyl-[acyl-carrier protein] + Malonyl-[acyl-carrier protein] => Acetoacetyl-[acp]. Reaction R04355 (fabF), as in step 1 of module M00083.
  Alternative to steps 3-4: Acetyl-CoA + Malonyl-[acyl-carrier protein] => Acetoacetyl-[acp]. Acetyl-CoA + Malonyl-[acyl-carrier protein] <=> Acetoacetyl-[acp] + CoA + CO2 (R10707, EC 2.3.1.180). Catalysed by 3-oxoacyl-[acyl-carrier-protein] synthase III: FMM02_04755.

[Further reactions]
  Hexadecanoic acid => Palmitoyl-CoA. ATP + Hexadecanoic acid + CoA <=> AMP + Palmitoyl-CoA + Diphosphate (R01280, EC 6.2.1.3). Catalysed by long-chain-fatty-acid---CoA ligase: FMM02_05275.
  Acyl-[acyl-carrier protein] + Malonyl-[acyl-carrier protein] => 3-Oxoacyl-[acyl-carrier protein]. Acyl-[acyl-carrier protein] + Malonyl-[acyl-carrier protein] <=> 3-Oxoacyl-[acyl-carrier protein] + CO2 + Acyl-carrier protein (R02768, EC 2.3.1.179). Catalysed by 3-oxoacyl-[acyl-carrier-protein] synthase II: fabF.
  3-Oxoacyl-[acyl-carrier protein] <=> (3R)-3-Hydroxyacyl-[acyl-carrier protein]. (3R)-3-Hydroxyacyl-[acyl-carrier protein] + NADP+ <=> 3-Oxoacyl-[acyl-carrier protein] + NADPH + H+ (R02767, EC 1.1.1.100). Catalysed by 3-oxoacyl-[acyl-carrier protein] reductase: fabG, FMM02_04405.
  (3R)-3-Hydroxyacyl-[acyl-carrier protein] <=> trans-2,3-Dehydroacyl-[acyl-carrier protein]. (3R)-3-Hydroxyacyl-[acyl-carrier protein] <=> trans-2,3-Dehydroacyl-[acyl-carrier protein] + H2O (R10208, EC 4.2.1.59). Catalysed by 3-hydroxyacyl-[acyl-carrier-protein] dehydratase: fabZ.
  trans-2,3-Dehydroacyl-[acyl-carrier protein] <=> Acyl-[acyl-carrier protein]. Acyl-[acyl-carrier protein] + NAD+ <=> trans-2,3-Dehydroacyl-[acyl-carrier protein] + NADH + H+ (R01403, EC 1.3.1.9). Catalysed by enoyl-[acyl-carrier protein] reductase I: fabI; enoyl-[acyl-carrier protein] reductase II: FMM02_04240.
  trans-2,3-Dehydroacyl-[acyl-carrier protein] <=> Acyl-[acyl-carrier protein]. Acyl-[acyl-carrier protein] + NADP+ <=> trans-2,3-Dehydroacyl-[acyl-carrier protein] + NADPH + H+ (R01404, EC 1.3.1.10). Catalysed by enoyl-[acyl-carrier protein] reductase I: fabI.
  Hexadecanoyl-[acp] + Malonyl-[acyl-carrier protein] => 3-Oxostearoyl-[acp]. Hexadecanoyl-[acp] + Malonyl-[acyl-carrier protein] <=> 3-Oxostearoyl-[acp] + Acyl-carrier protein + CO2 (R07762, EC 2.3.1.179). Catalysed by 3-oxoacyl-[acyl-carrier-protein] synthase II: fabF.
  3-Oxostearoyl-[acp] <=> (3R)-3-Hydroxyoctadecanoyl-[acyl-carrier protein]. 3-Oxostearoyl-[acp] + NADPH + H+ <=> (3R)-3-Hydroxyoctadecanoyl-[acyl-carrier protein] + NADP+ (R07763, EC 1.1.1.100). Catalysed by 3-oxoacyl-[acyl-carrier protein] reductase: fabG, FMM02_04405.
  (3R)-3-Hydroxyoctadecanoyl-[acyl-carrier protein] <=> (2E)-Octadecenoyl-[acp]. (3R)-3-Hydroxyoctadecanoyl-[acyl-carrier protein] <=> (2E)-Octadecenoyl-[acp] + H2O (R07764, EC 2.3.1.-, 4.2.1.-). Catalysed by 3-hydroxyacyl-[acyl-carrier-protein] dehydratase: fabZ.
  (2E)-Octadecenoyl-[acp] <=> Octadecanoyl-[acyl-carrier protein]. (2E)-Octadecenoyl-[acp] + NADH + H+ <=> Octadecanoyl-[acyl-carrier protein] + NAD+ (R07765, EC 1.3.1.9). Catalysed by enoyl-[acyl-carrier protein] reductase I: fabI; enoyl-[acyl-carrier protein] reductase II: FMM02_04240.
  Long-chain fatty acid => Long-chain acyl-CoA. ATP + Long-chain fatty acid + CoA <=> AMP + Diphosphate + Long-chain acyl-CoA (R00390, EC 6.2.1.3). Catalysed by long-chain-fatty-acid---CoA ligase: FMM02_05275.

[Other genes on the map]
  FMM02_02135: acyl carrier protein [K02078]
  FMM02_07700: acyl carrier protein [K02078]
  FMM02_10445: acyl carrier protein [K02078]

[Compounds on the reference map, across all species]
Acetyl-CoA; Malonyl-CoA; Palmitoyl-CoA; Acyl-[acyl-carrier protein]; Acyl-carrier protein; Hexadecanoic acid; Malonate; Long-chain fatty acid; 3-Oxoacyl-[acyl-carrier protein]; trans-2,3-Dehydroacyl-[acyl-carrier protein]; (9Z)-Octadecenoic acid; Oleoyl-[acyl-carrier protein]; Malonyl-[acyl-carrier protein]; (3R)-3-Hydroxyacyl-[acyl-carrier protein]; Octadecanoic acid; Decanoic acid; Dodecanoic acid; Long-chain acyl-CoA; Acetyl-[acyl-carrier protein]; Octadecanoyl-[acyl-carrier protein]; cis-Dec-3-enoyl-[acp]; But-2-enoyl-[acyl-carrier protein]; (3R)-3-Hydroxybutanoyl-[acyl-carrier protein]; (3R)-3-Hydroxydecanoyl-[acyl-carrier protein]; (3R)-3-Hydroxyoctanoyl-[acyl-carrier protein]; (3R)-3-Hydroxypalmitoyl-[acyl-carrier protein]; (3R)-3-Hydroxytetradecanoyl-[acyl-carrier protein]; Dodecanoyl-[acyl-carrier protein]; Acetoacetyl-[acp]; Butyryl-[acp]; 3-Oxohexanoyl-[acp]; (3R)-3-Hydroxyhexanoyl-[acyl-carrier protein]; trans-Hex-2-enoyl-[acp]; Hexanoyl-[acp]; 3-Oxooctanoyl-[acp]; trans-Oct-2-enoyl-[acp]; Octanoyl-[acp]; 3-Oxodecanoyl-[acp]; trans-Dec-2-enoyl-[acp]; Decanoyl-[acp]; 3-Oxododecanoyl-[acp]; (3R)-3-Hydroxydodecanoyl-[acyl-carrier protein]; trans-Dodec-2-enoyl-[acp]; 3-Oxotetradecanoyl-[acp]; trans-Tetradec-2-enoyl-[acp]; Tetradecanoyl-[acp]; 3-Oxohexadecanoyl-[acp]; trans-Hexadec-2-enoyl-[acp]; Hexadecanoyl-[acp]; Octanoic acid; Tetradecanoic acid; (9Z)-Hexadecenoic acid; 3-Oxostearoyl-[acp]; (3R)-3-Hydroxyoctadecanoyl-[acyl-carrier protein]; (2E)-Octadecenoyl-[acp]; Hexadecenoyl-[acyl-carrier protein]; Long-chain acyl-[acyl-carrier protein]; n-7 Unsaturated acyl-[acyl-carrier protein]

[Modules complete in this genome]
  beta-Oxidation, acyl-CoA synthesis (M00086)
  Fatty acid biosynthesis, initiation (M00082)
  Fatty acid biosynthesis, elongation (M00083)

[Related pathways]
  Citrate cycle (TCA cycle); Fatty acid degradation; beta-Alanine metabolism; Glycerolipid metabolism; Glycerophospholipid metabolism; Pyruvate metabolism; Lipoic acid metabolism
